One subsystem of Alcaligenes sp. CHO6 (Dengtongchu/Genome-metabolic-model), a genome-scale metabolic model of Alcaligenes sp. CHO6: 3 reactions and 2 genes.
The model file names no subsystems; reactions are grouped by the subsystem or pathway that their identifiers have in BiGG, VMH, KEGG or MetaCyc, so a group may be only a fragment of its pathway.

- H2O + Diphosphate => 2 Phosphate + H+ in the cytosol. Inorganic diphosphatase, encoded by WP_003799543.1.
- 47 GDP + Polyphosphate 50 => 47 GTP + Inorganic triphosphate in the cytosol. Polyphosphate utilization  GDP dependent, encoded by WP_336579767.1.
- 47 ATP + Inorganic triphosphate <=> 47 ADP + Polyphosphate 50 in the cytosol. Polyphosphate kinase  PolyP synthesis, encoded by WP_336579767.1.

Genes: WP_003799543.1, WP_336579767.1

Subsystem: Inorganic polyphosphates metabolism